A KEGG organism pathway
Organism: Acidipropionibacterium virtanenii (Prokaryotes > Bacteria > Actinomycetota > Acidipropionibacterium)
The steps and any description are KEGG's general ones. This genome's genes are matched to them by orthology.

Genes
- lacZ_1 (JS278_00034): Beta-galactosidase [K01190; EC 3.2.1.23]
- exo_I (JS278_00181): Beta-hexosaminidase [K12373; EC 3.2.1.52]
- mngB (JS278_00383): Mannosylglycerate hydrolase [K01191; EC 3.2.1.24]
- JS278_00179: hypothetical protein [K01206; EC 3.2.1.51]

The pathway described above: Other glycan degradation - Acidipropionibacterium virtanenii
KEGG pathway acij00511
Class: Metabolism > Glycan biosynthesis and metabolism
